Organism: Brassica napus
Source: MapMan bin assignment (PLAZA 5.0)

Genes assigned to this bin (6):
A03p00780, A09p07500, BNapus_Darmor_BZH_scaffold_149p00110, C01p52590, C03p01030, C04p60710

MapMan bin: Protein modification > glycosylation > N-linked glycosylation > oligosaccharyl transferase (OST) complex > component OST4
Identifier: 18.1.1.5.4
Parent bin: Protein modification > glycosylation > N-linked glycosylation > oligosaccharyl transferase (OST) complex
